Lipid metabolism > lipid degradation > triacylglycerol lipase activities > diacyl-/triacylglycerol lipase activities > lipase (OBL)
Carica papaya, MapMan bin assignment (PLAZA 5.0)

Identifier: 5.7.1.2.3
Parent bin: Lipid metabolism > lipid degradation > triacylglycerol lipase activities > diacyl-/triacylglycerol lipase activities

Genes assigned to this bin (4):
Cpa.g.sc229.15, Cpa.g.sc36.137, Cpa.g.sc49.30, Cpa.g.sc55.143
